MapMan bin: Coenzyme metabolism > biotin biosynthesis
Species: Trifolium pratense
Database: MapMan bin assignment (PLAZA 5.0)
Identifier: 7.6
Parent bin: Coenzyme metabolism
Child terms with annotated genes: Coenzyme metabolism > biotin biosynthesis > 7-keto-8-aminopelargonic acid (KAPA) synthase (1); Coenzyme metabolism > biotin biosynthesis > bifunctional diaminopelargonic acid (DAPA) aminotransferase and dethiobiotin synthetase (1); Coenzyme metabolism > biotin biosynthesis > biotin synthase (1); Coenzyme metabolism > biotin biosynthesis > biotin:protein ligase (2)

Coenzyme metabolism > biotin biosynthesis > 7-keto-8-aminopelargonic acid (KAPA) synthase (1):
TPR.G12273

Coenzyme metabolism > biotin biosynthesis > bifunctional diaminopelargonic acid (DAPA) aminotransferase and dethiobiotin synthetase (1):
TPR.G5323

Coenzyme metabolism > biotin biosynthesis > biotin synthase (1):
- TPR.G13757

Coenzyme metabolism > biotin biosynthesis > biotin:protein ligase (2):
TPR.G22343, TPR.G675
